Organism: Planctopirus limnophila DSM 3776. Proteins placed by automatic annotation (unreviewed entries).

Sub-pathway: 1-deoxy-D-xylulose 5-phosphate from D-glyceraldehyde 3-phosphate and pyruvate
Step 1 of 1: 1-deoxy-D-xylulose-5-phosphate synthase (EC 2.2.1.7). Genes: dxs (Plim_2440, D5SPC2)
  D-glyceraldehyde 3-phosphate + pyruvate + H(+) = 1-deoxy-D-xylulose 5-phosphate + CO2 [RHEA:12605]

Pathway: 1-deoxy-D-xylulose 5-phosphate biosynthesis (metabolic intermediate biosynthesis) in Planctopirus limnophila DSM 3776.
